Birc2
Organism: Mus musculus (translated from human by orthology)
Modification: phosphorylation
Evidence: text mining, prediction, high-throughput screens or automatic expansion of pathway diagrams; not curated as such by hand; the effect may be indirect
Protein name: Baculoviral IAP repeat-containing protein 2

Proteins and sites reported downstream:
- Aqp2: Ser269 [Sparser; PMID 29650969]
- Mcl1: Ser140 [REACH, Sparser; PMID 24261825]; Ser159 [REACH, Sparser; PMID 24261825]